Pyruvate metabolism - Phytophthora sojae
KEGG pathway psoj00620
Organism: Phytophthora sojae (Eukaryotes > Protists > Stramenopiles > Oomycetes)
Projected from a reference pathway through KEGG orthologs, so not all of it need apply to this organism.
Class: Metabolism > Carbohydrate metabolism

[Pyruvate oxidation, pyruvate => acetyl-CoA (module M00307, complete in this genome)]
(1) Pyruvate + Thiamin diphosphate => 2-(alpha-Hydroxyethyl)thiamine diphosphate. Pyruvate + Thiamin diphosphate <=> 2-(alpha-Hydroxyethyl)thiamine diphosphate + CO2 (R00014, EC 1.2.4.1). Catalysed by pyruvate dehydrogenase E1 component subunit alpha: PHYSODRAFT_353479; pyruvate dehydrogenase E1 component subunit beta: PHYSODRAFT_284579.
(2) 2-(alpha-Hydroxyethyl)thiamine diphosphate + Enzyme N6-(lipoyl)lysine <=> [Dihydrolipoyllysine-residue acetyltransferase] S-acetyldihydrolipoyllysine + Thiamin diphosphate (R03270, EC 1.2.4.1). Catalysed by pyruvate dehydrogenase E1 component subunit alpha: PHYSODRAFT_353479; pyruvate dehydrogenase E1 component subunit beta: PHYSODRAFT_284579.
(3) [Dihydrolipoyllysine-residue acetyltransferase] S-acetyldihydrolipoyllysine <=> Acetyl-CoA + Enzyme N6-(dihydrolipoyl)lysine. Acetyl-CoA + Enzyme N6-(dihydrolipoyl)lysine <=> CoA + [Dihydrolipoyllysine-residue acetyltransferase] S-acetyldihydrolipoyllysine (R02569, EC 2.3.1.12). Catalysed by pyruvate dehydrogenase E2 component (dihydrolipoyllysine-residue acetyltransferase): PHYSODRAFT_317375, PHYSODRAFT_562723.
Alternative to steps 1-3: Pyruvate => Acetyl-CoA. Pyruvate + CoA + NAD+ <=> Acetyl-CoA + CO2 + NADH + H+ (R00209, EC 1.2.1.104). Catalysed by pyruvate dehydrogenase E1 component subunit alpha: PHYSODRAFT_353479; pyruvate dehydrogenase E1 component subunit beta: PHYSODRAFT_284579; dihydrolipoyl dehydrogenase: PHYSODRAFT_556052; pyruvate dehydrogenase E2 component (dihydrolipoyllysine-residue acetyltransferase): PHYSODRAFT_317375, PHYSODRAFT_562723.
(4) Enzyme N6-(dihydrolipoyl)lysine <=> Enzyme N6-(lipoyl)lysine. Enzyme N6-(dihydrolipoyl)lysine + NAD+ <=> Enzyme N6-(lipoyl)lysine + NADH + H+ (R07618, EC 1.8.1.4). Catalysed by dihydrolipoyl dehydrogenase: PHYSODRAFT_556052.

[CAM (Crassulacean acid metabolism), light (module M00169, complete in this genome)]
(1) (S)-Malate <=> Pyruvate + CO2. (S)-Malate + NADP+ <=> Pyruvate + CO2 + NADPH + H+ (R00216, EC 1.1.1.40). Catalysed by malate dehydrogenase (oxaloacetate-decarboxylating)(NADP+): PHYSODRAFT_314431, PHYSODRAFT_559636.
(2) Pyruvate <=> Phosphoenolpyruvate. ATP + Pyruvate + Orthophosphate <=> AMP + Phosphoenolpyruvate + Diphosphate (R00206, EC 2.7.9.1). Catalysed by pyruvate, orthophosphate dikinase: PHYSODRAFT_343277, PHYSODRAFT_473609, PHYSODRAFT_477009, PHYSODRAFT_477481, PHYSODRAFT_552258.

[Further reactions]
Oxaloacetate <=> (S)-Malate. (S)-Malate + NAD+ <=> Oxaloacetate + NADH + H+ (R00342, EC 1.1.1.37). Catalysed by malate dehydrogenase: PHYSODRAFT_358973; malate dehydrogenase: PHYSODRAFT_286325.
Phosphoenolpyruvate => Pyruvate. ATP + Pyruvate <=> ADP + Phosphoenolpyruvate (R00200, EC 2.7.1.40). Catalysed by pyruvate kinase: PHYSODRAFT_251518, PHYSODRAFT_288739, PHYSODRAFT_288740, PHYSODRAFT_323992, PHYSODRAFT_341872, PHYSODRAFT_467666, PHYSODRAFT_525100, PHYSODRAFT_549920, PHYSODRAFT_560503.
Acetate <=> Acetyl adenylate. ATP + Acetate <=> Diphosphate + Acetyl adenylate (R00316, EC 6.2.1.1). Catalysed by acetyl-CoA synthetase: PHYSODRAFT_284734, PHYSODRAFT_504885, PHYSODRAFT_507774, PHYSODRAFT_546262.
Acetyl adenylate <=> Acetyl-CoA. Acetyl adenylate + CoA <=> AMP + Acetyl-CoA (R00236, EC 6.2.1.1). Catalysed by acetyl-CoA synthetase: PHYSODRAFT_284734, PHYSODRAFT_504885, PHYSODRAFT_507774, PHYSODRAFT_546262.
Acetyl-CoA => Acetoacetyl-CoA. 2 Acetyl-CoA <=> CoA + Acetoacetyl-CoA (R00238, EC 2.3.1.9). Catalysed by acetyl-CoA C-acetyltransferase: PHYSODRAFT_557251.
Acetyl-CoA => (S)-Malate. (S)-Malate + CoA <=> Acetyl-CoA + H2O + Glyoxylate (R00472, EC 2.3.3.9). Catalysed by malate synthase: PHYSODRAFT_552008.
Pyruvate => Oxaloacetate. ATP + Pyruvate + HCO3- <=> ADP + Orthophosphate + Oxaloacetate (R00344, EC 6.4.1.1). Catalysed by pyruvate carboxylase: PHYSODRAFT_523127.
Acetyl-CoA => Malonyl-CoA. ATP + Acetyl-CoA + HCO3- <=> ADP + Orthophosphate + Malonyl-CoA (R00742, EC 6.4.1.2). Catalysed by acetyl-CoA carboxylase / biotin carboxylase 1: PHYSODRAFT_254604.
(R)-Lactate <=> Pyruvate. (R)-Lactate + NAD+ <=> Pyruvate + NADH + H+ (R00704, EC 1.1.1.28). Catalysed by D-lactate dehydrogenase: PHYSODRAFT_346054, PHYSODRAFT_498965, PHYSODRAFT_502841, PHYSODRAFT_503109, PHYSODRAFT_503916.
Phosphoenolpyruvate => Pyruvate. Nucleoside triphosphate + Pyruvate <=> NDP + Phosphoenolpyruvate (R02320, EC 2.7.1.40). Catalysed by pyruvate kinase: PHYSODRAFT_251518, PHYSODRAFT_288739, PHYSODRAFT_288740, PHYSODRAFT_323992, PHYSODRAFT_341872, PHYSODRAFT_467666, PHYSODRAFT_525100, PHYSODRAFT_549920, PHYSODRAFT_560503.
(S)-Malate <=> Fumarate. (S)-Malate <=> Fumarate + H2O (R01082, EC 4.2.1.2). Catalysed by fumarate hydratase, class II: PHYSODRAFT_564447.
Ethanol <=> Acetaldehyde. Ethanol + NADP+ <=> Acetaldehyde + NADPH + H+ (R00746, EC 1.1.1.2). Catalysed by alcohol dehydrogenase (NADP+): PHYSODRAFT_257013, PHYSODRAFT_287118, PHYSODRAFT_287119, PHYSODRAFT_325872, PHYSODRAFT_337582, PHYSODRAFT_338154, PHYSODRAFT_347561, PHYSODRAFT_355296, PHYSODRAFT_355299, PHYSODRAFT_548576, PHYSODRAFT_563676.
Acetaldehyde <=> Acetate. Acetaldehyde + NAD+ + H2O <=> Acetate + NADH + H+ (R00710, EC 1.2.1.3). Catalysed by aldehyde dehydrogenase (NAD+): PHYSODRAFT_256563, PHYSODRAFT_352984, PHYSODRAFT_353899, PHYSODRAFT_483906, PHYSODRAFT_501339, PHYSODRAFT_541556, PHYSODRAFT_556984; aldehyde dehydrogenase family 7 member A1: PHYSODRAFT_353879.
Ethanol <=> Acetaldehyde. Ethanol + NAD+ <=> Acetaldehyde + NADH + H+ (R00754, EC 1.1.1.1). Catalysed by S-(hydroxymethyl)glutathione dehydrogenase / alcohol dehydrogenase: PHYSODRAFT_344556; alcohol dehydrogenase, propanol-preferring: PHYSODRAFT_285309, PHYSODRAFT_327855, PHYSODRAFT_327857, PHYSODRAFT_483665, PHYSODRAFT_487842.
(R)-S-Lactoylglutathione => (R)-Lactate. (R)-S-Lactoylglutathione + H2O <=> Glutathione + (R)-Lactate (R01736, EC 3.1.2.6). Catalysed by hydroxyacylglutathione hydrolase: PHYSODRAFT_298826, PHYSODRAFT_520173.
(R)-Lactaldehyde <=> Methylglyoxal. (R)-Lactaldehyde + NAD+ <=> Methylglyoxal + NADH + H+ (R02527, EC 1.1.1.79). Catalysed by glyoxylate/hydroxypyruvate reductase: PHYSODRAFT_340287, PHYSODRAFT_340288.

[Modules complete in this genome]
Pyruvate oxidation, pyruvate => acetyl-CoA (M00307)
CAM (Crassulacean acid metabolism), light (M00169)
